MapMan bin: External stimuli response > pathogen > pattern-triggered immunity (PTI) network > bacterial elicitor response > protein kinase (BSK1)
Species: Phyllostachys edulis
Database: MapMan bin assignment (PLAZA 5.0)
Identifier: 26.9.1.1.2
Parent bin: External stimuli response > pathogen > pattern-triggered immunity (PTI) network > bacterial elicitor response

Genes assigned to this bin (2):
- PH02Gene00822
- PH02Gene34265
